Citric Acid Cycle in Ferrovum myxofaciens P3G
Subsystem of EMBL GEMs Ferrovum myxofaciens P3G, a genome-scale metabolic model of Ferrovum myxofaciens P3G. It holds 10 reactions and 12 genes.
The model file names no subsystems; reactions are grouped by the subsystem or pathway that their identifiers have in BiGG, VMH, KEGG or MetaCyc, so a group may be only a fragment of its pathway.

1. Oxoglutarate dehydrogenase (dihydrolipoamide S-succinyltransferase), EC 2.3.1.61
   CoA + S Succinyldihydrolipoamide → Succinyl-CoA + Dihydrolipoamide  (cytosol)
   Genes: odhB

2. Succinyl-CoA synthetase (ADP-forming), EC 6.2.1.5
   ATP + CoA + Succinate ⇌ ADP + Phosphate + Succinyl-CoA  (cytosol)
   Genes: (sucD and sucC) or (sucD and WP_031597724.1) or (WP_031597724.1 and sucD)

3. Fumarase, EC 4.2.1.2
   Fumarate + H2O ⇌ L-Malate  (cytosol)
   Genes: WP_031598100.1

4. Malate dehydrogenase, EC 1.1.1.37
   L-Malate + NAD+ ⇌ H+ + NADH + Oxaloacetate  (cytosol)
   Genes: HO274_RS01970

5. Citrate synthase, EC 2.3.3.3
   Acetyl-CoA + H2O + Oxaloacetate → Citrate + CoA + H+  (cytosol)
   Genes: gltA

6. Aconitase, EC 4.2.1.3
   Citrate ⇌ Isocitrate  (cytosol)
   Genes: acnA

7. Aconitase (half-reaction B, Isocitrate hydro-lyase), EC 4.2.1.3
   Cis-Aconitate + H2O ⇌ Isocitrate  (cytosol)
   Genes: acnA

8. Isocitrate dehydrogenase (NADP), EC 1.1.1.42
   Isocitrate + NADP+ ⇌ 2-Oxoglutarate + CO2 + NADPH  (cytosol)
   Genes: icd

9. 2-Oxogluterate dehydrogenase, EC 2.3.1.61
   2-Oxoglutarate + CoA + NAD+ → CO2 + NADH + Succinyl-CoA  (cytosol)
   Genes: (lpdA and odhB and HO274_RS01930) or (odhB and HO274_RS01930 and WP_051862579.1)

10. Aconitase (half-reaction A, Citrate hydro-lyase), EC 4.2.1.3
   Citrate ⇌ Cis-Aconitate + H2O  (cytosol)
   Genes: acnA

Genes: acnA, odhB, lpdA, HO274_RS01930, WP_051862579.1, gltA, WP_031598100.1, icd, HO274_RS01970, sucD, sucC, WP_031597724.1